Organism: Steroidobacter agaridevorans. Proteins placed by automatic annotation (unreviewed entries).

Sub-pathway: XMP from IMP
Step 1 of 1: IMP dehydrogenase (EC 1.1.1.205). Genes: guaB (GCM10011487_23820, A0A829YCP3)
  IMP + NAD(+) + H2O = XMP + NADH + H(+) [RHEA:11708]

Pathway: XMP biosynthesis via de novo pathway (purine metabolism) in Steroidobacter agaridevorans.
